One subsystem of EMBL GEMs Lysinibacillus odysseyi 34hs 1 NBRC 100172, a genome-scale metabolic model of Lysinibacillus odysseyi 34hs 1 NBRC 100172: 13 reactions and 11 genes.
The model file names no subsystems; reactions are grouped by the subsystem or pathway that their identifiers have in BiGG, VMH, KEGG or MetaCyc, so a group may be only a fragment of its pathway.

reaction | equation | compartment | EC | gene rule | PMID
D-alanine-D-alanine dipeptidase | D-Alanyl-D-alanine + H2O -> 2 D-Alanine | cytosol | 3.4.13.22 | WP_081977963.1 | -
L-alanyl-gamma-glutamate epimerase | L-alanine-D-glutamate <-> L-alanine-L-glutamate | cytosol | 5.1.1.20 | WP_036154389.1 | -
L-alanyl-gamma-L-glutamate peptidase | L-alanine-L-glutamate + H2O -> L-Alanine + L-Glutamate | cytosol | 3.4.13.18 | WP_036158265.1 | -
Murein D,D-endopeptidase (murein5px4p) (periplasm) | H2O + Two disacharide linked murein units, pentapeptide crosslinked tetrapeptide (A2pm->D-ala) (middle of chain) -> Two linked disacharide pentapeptide and tetrapeptide murein units (uncrosslinked, middle of chain) | periplasm | - | WP_036157888.1 or WP_081977932.1 | -
Murein D,D-endopeptidase (murein4px4px4p) (periplasm) | H2O + Three disacharide linked murein units (tetrapeptide crosslinked tetrapeptide (A2pm->D-ala) & tetrapeptide corsslinked tetrapeptide (A2pm->D-ala)) (middle of chain) -> Three disacharide linked murein units (tetrapeptide crosslinked tetrapeptide (A2pm->D-ala), one uncrosslinked tetrapaptide) (middle of chain) | periplasm | - | WP_036157888.1 or WP_081977932.1 | -
Murein lytic transglycosylase (murein4px4p4p) (periplasm) | Three disacharide linked murein units (tetrapeptide crosslinked tetrapeptide (A2pm->D-ala), one uncrosslinked tetrapaptide) (middle of chain) -> N-Acetyl-D-glucosamine(anhydrous)N-Acetylmuramyl-tetrapeptide + Two disacharide linked murein units, tetrapeptide corsslinked tetrapeptide (A2pm->D-ala) (middle of chain) | periplasm | - | WP_081978006.1 or WP_081978019.1 | -
N-Acetyl-D-glucosamine(anhydrous)N-Acetylmuramyl-tetrapeptide L,D-carboxypeptidase (periplasmic) | N-Acetyl-D-glucosamine(anhydrous)N-Acetylmuramyl-tetrapeptide + H2O -> D-Alanine + N-Acetyl-D-glucosamine(anhydrous)N-Acetylmuramyl-tripeptide | periplasm | - | - | -
N-Acetyl-D-glucosamine(anhydrous)N-Acetylmuramyl-tripeptide amidase (periplasm) | N-Acetyl-D-glucosamine(anhydrous)N-Acetylmuramyl-tripeptide + H2O -> L-alanine-D-glutamate-meso-2,6-diaminoheptanedioate + N-Acetyl-D-glucosamine(anhydrous)N-Acetylmuramic acid | periplasm | - | - | -
Murein D,D-endopeptidase (murein4px4p) (periplasm) | H2O + Two disacharide linked murein units, tetrapeptide corsslinked tetrapeptide (A2pm->D-ala) (middle of chain) -> Two linked disacharide tetrapeptide murein units (uncrosslinked, middle of chain) | periplasm | - | WP_036157888.1 or WP_081977932.1 | -
Murein lytic transglycosylase (murein4p4p) (periplasm) | Two linked disacharide tetrapeptide murein units (uncrosslinked, middle of chain) -> 2 N-Acetyl-D-glucosamine(anhydrous)N-Acetylmuramyl-tetrapeptide | periplasm | - | WP_081978006.1 or WP_081978019.1 | -
Murein L,D-endopeptidase (murein5px3p) (periplasm) | H2O + Two disacharide linked murein units, pentapeptide corsslinked tripeptide (A2pm->A2pm) (middle of chain) -> Two linked disacharide pentapeptide and tripeptide murein units (uncrosslinked, middle of chain) | periplasm | - | WP_036152372.1 or WP_036154971.1 or WP_036155694.1 or WP_036156217.1 | -
Murein lytic transglycosylase (murein4p3p) (periplasm) | Two linked disacharide tetrapeptide and tripeptide murein units (uncrosslinked, middle of chain) -> N-Acetyl-D-glucosamine(anhydrous)N-Acetylmuramyl-tripeptide + N-Acetyl-D-glucosamine(anhydrous)N-Acetylmuramyl-tetrapeptide | periplasm | - | WP_081978006.1 or WP_081978019.1 | -
Murein lytic transglycosylase (murein3p3p) (periplasm) | Two linked disacharide tripeptide murein units (uncrosslinked, middle of chain) -> 2 N-Acetyl-D-glucosamine(anhydrous)N-Acetylmuramyl-tripeptide | periplasm | - | WP_081978006.1 or WP_081978019.1 | -

Genes: WP_081977963.1, WP_036154389.1, WP_036158265.1, WP_036157888.1, WP_081977932.1, WP_036152372.1, WP_036154971.1, WP_036155694.1, WP_036156217.1, WP_081978006.1, WP_081978019.1

Subsystem: Murein Recycling